Purine synthesis in Eubacterium limosum ERR2221373
Subsystem of AGORA2 Eubacterium limosum ERR2221373, a genome-scale metabolic model of Eubacterium limosum ERR2221373, version 2.01. It holds 11 reactions and 11 genes.

reaction | equation | compartment | EC | gene rule | PMID
ADSL1r: adenylsuccinate lyase | N6-(1,2-Dicarboxyethyl)-AMP <-> AMP + Fumarate | cytosol | 4.3.2.2 | ERR2221373.contigs.RAST.CDS.2703 | -
ADSL2r: adenylosuccinate lyase | (S)-2-[5-Amino-1-(5-phospho-D-ribosyl)imidazole-4-carboxamido]succinate <-> 5-Amino-1-(5-Phospho-D-ribosyl)imidazole-4-carboxamide + Fumarate | cytosol | 4.3.2.2 | ERR2221373.contigs.RAST.CDS.2703 | -
AICART: Phosphoribosylaminoimidazolecarboxamide Formyltransferase | 10-Formyltetrahydrofolate + 5-Amino-1-(5-Phospho-D-ribosyl)imidazole-4-carboxamide <-> 5-Formamido-1-(5-phospho-D-ribosyl)imidazole-4-carboxamide + 5,6,7,8-Tetrahydrofolate | cytosol | 2.1.2.3 | (ERR2221373.contigs.RAST.CDS.2718 or ERR2221373.contigs.RAST.CDS.684) and (ERR2221373.contigs.RAST.CDS.684 or ERR2221373.contigs.RAST.CDS.2718) | -
IMPC: IMP Cyclohydrolase | Water + IMP <-> 5-Formamido-1-(5-phospho-D-ribosyl)imidazole-4-carboxamide | cytosol | 2.1.2.3, 3.5.4.10 | (ERR2221373.contigs.RAST.CDS.2718 or ERR2221373.contigs.RAST.CDS.684) and (ERR2221373.contigs.RAST.CDS.684 or ERR2221373.contigs.RAST.CDS.2718) | -
GLUPRT: Glutamine Phosphoribosyldiphosphate Amidotransferase | L-glutamine + Water + 5-Phospho-alpha-D-ribose 1-diphosphate -> L-glutamate + Diphosphate + 5-Phospho-beta-D-ribosylamine | cytosol | 2.4.2.14 | ERR2221373.contigs.RAST.CDS.968 or ERR2221373.contigs.RAST.CDS.2721 | -
PRAGS: phosphoribosylglycinamide synthetase | ATP + Glycine + 5-Phospho-beta-D-ribosylamine -> ADP + N1-(5-Phospho-D-ribosyl)glycinamide + proton + hydrogenphosphate | cytosol | 6.3.4.13 | ERR2221373.contigs.RAST.CDS.2717 | -
GARFTi: phosphoribosylglycinamide formyltransferase, irreversible | 10-Formyltetrahydrofolate + N1-(5-Phospho-D-ribosyl)glycinamide -> N2-Formyl-N1-(5-phospho-D-ribosyl)glycinamide + proton + 5,6,7,8-Tetrahydrofolate | cytosol | 2.1.2.2 | ERR2221373.contigs.RAST.CDS.2719 | -
PRFGS: Phosphoribosylformylglycinamidine Synthase | ATP + N2-Formyl-N1-(5-phospho-D-ribosyl)glycinamide + L-glutamine + Water -> ADP + 2-(Formamido)-N1-(5-phospho-D-ribosyl)acetamidine + L-glutamate + proton + hydrogenphosphate | cytosol | 6.3.5.3 | ERR2221373.contigs.RAST.CDS.2725 and unknown gene and ERR2221373.contigs.RAST.CDS.2725 | -
PRAIS: phosphoribosylaminoimidazole synthase | ATP + 2-(Formamido)-N1-(5-phospho-D-ribosyl)acetamidine -> ADP + 5-amino-1-(5-phospho-D-ribosyl)imidazole + 2 proton + hydrogenphosphate | cytosol | 6.3.3.1 | ERR2221373.contigs.RAST.CDS.2720 | -
AIRC4: Phosphoribosylaminoimidazole carboxylase | 5-amino-1-(5-phospho-D-ribosyl)imidazole + ATP + Bicarbonate -> 5-amino-1-(5-phospho-D-ribosyl)imidazole-4-carboxylate + ADP + proton + hydrogenphosphate | cytosol | 4.1.1.21 | unknown gene and ERR2221373.contigs.RAST.CDS.2724 | -
PRASCSi: phosphoribosylaminoimidazolesuccinocarboxamide synthase | 5-amino-1-(5-phospho-D-ribosyl)imidazole-4-carboxylate + L-aspartate + ATP -> (S)-2-[5-Amino-1-(5-phospho-D-ribosyl)imidazole-4-carboxamido]succinate + ADP + proton + hydrogenphosphate | cytosol | 6.3.2.6 | ERR2221373.contigs.RAST.CDS.2723 | -